Organism: Velazquezella soli. Proteins placed by automatic annotation (unreviewed entries).

Sub-pathway: 2-hydroxy-3-oxobutyl phosphate from D-ribulose 5-phosphate
Step 1 of 1: 3,4-dihydroxy-2-butanone-4-phosphate synthase (EC 4.1.99.12). Genes: ribB (F4695_000863, A0A7X0JH73)
  D-ribulose 5-phosphate = (2S)-2-hydroxy-3-oxobutyl phosphate + formate + H(+) [RHEA:18457]

Sub-pathway: 5-amino-6-(D-ribitylamino)uracil from GTP
Step 2 of 4: diaminohydroxyphosphoribosylaminopyrimidine deaminase (EC 3.5.4.26); 5-amino-6-(5-phosphoribosylamino)uracil reductase (EC 1.1.1.193). Genes: F4695_002632 (A0A7X0JKG3)
  2,5-diamino-6-hydroxy-4-(5-phosphoribosylamino)-pyrimidine + H2O + H(+) = 5-amino-6-(5-phospho-D-ribosylamino)uracil + NH4(+) [RHEA:21868]
  5-amino-6-(5-phospho-D-ribitylamino)uracil + NADP(+) = 5-amino-6-(5-phospho-D-ribosylamino)uracil + NADPH + H(+) [RHEA:17845]

Sub-pathway: riboflavin from 2-hydroxy-3-oxobutyl phosphate and 5-amino-6-(D-ribitylamino)uracil
Step 1 of 2: 6,7-dimethyl-8-ribityllumazine synthase (EC 2.5.1.78). Genes: ribH (F4695_002634, A0A7X0JM66)
  (2S)-2-hydroxy-3-oxobutyl phosphate + 5-amino-6-(D-ribitylamino)uracil = 6,7-dimethyl-8-(1-D-ribityl)lumazine + phosphate + 2 H2O + H(+) [RHEA:26152]

Pathway: riboflavin biosynthesis (cofactor biosynthesis) in Velazquezella soli.
